GDP-alpha-D-mannose biosynthesis in Albugo candida

Class: Nucleotide-sugar biosynthesis. Proteins placed by automatic annotation (unreviewed entries).

Sub-pathway: alpha-D-mannose 1-phosphate from D-fructose 6-phosphate
Step 1 of 2: mannose-6-phosphate isomerase (EC 5.3.1.8). Genes: BN9_077200 (A0A024GJ23)
  D-mannose 6-phosphate = D-fructose 6-phosphate [RHEA:12356]
Step 2 of 2: phosphomannomutase (EC 5.4.2.8). Genes: BN9_125590 (A0A024GUW6), BN9_125600 (A0A024GV28), BN9_125610 (A0A024GVF5)
  alpha-D-mannose 1-phosphate = D-mannose 6-phosphate [RHEA:11140]

Not placed at a step:
Other members. Genes: BN9_026640 (A0A024G6G9)
